EMBL GEMs Colwellia psychrerythraea 34H 34H BAA 681: Carbohydrates and related molecules
Organism: Colwellia psychrerythraea 34H 34H BAA 681
6 reactions and 5 genes.
The model file names no subsystems; reactions are grouped by the subsystem or pathway that their identifiers have in BiGG, VMH, KEGG or MetaCyc, so a group may be only a fragment of its pathway.

1. Alpha amylase, EC 3.2.1.1
   Starch => Dextrin  (extracellular space)
   Genes: WP_011044132.1

2. Aldehyde dehydrogenase  propanal  NAD
   H2O + NAD+ + Propanal => 2 H+ + NADH + Propionate (n-C3:0)  (cytosol)
   Genes: WP_011040971.1

3. Glyoxalate carboligase, EC 4.1.1.47
   2 Glyoxylate + H+ => CO2 + 2 Hydroxy 3 oxopropanoate  (cytosol)

4. 2 hydroxy 3 oxopropionate reductase  NAD, EC 1.1.1, 1.1.1.60
   (R)-Glycerate + NAD+ <=> H+ + NADH + 2 Hydroxy 3 oxopropanoate  (cytosol)
   Genes: WP_011042831.1

5. Maltodextrin glucosidase  dextrin
   2 H2O + Dextrin => 2 D-Glucose  (cytosol)
   Genes: WP_041736664.1

6. B phosphoglucomutase, EC 5.4.2.6
   Beta D glucose 6 phosphate <=> Beta D Glucose 1 phosphate  (cytosol)
   Genes: WP_011041822.1

Genes: WP_011044132.1, WP_011040971.1, WP_011042831.1, WP_041736664.1, WP_011041822.1